Organism: Hoyosella subflava DQS3-9A1. Proteins placed by automatic annotation (unreviewed entries).

Member: D-alanine--D-alanine ligase (EC 6.3.2.4). Genes: ddl (AS9A_3178, F6EMR5)
  2 D-alanine + ATP = D-alanyl-D-alanine + ADP + phosphate + H(+) [RHEA:11224]
Member: UDP-N-acetylmuramate dehydrogenase (EC 1.3.1.98). Genes: murB (AS9A_0620, F6EJM5)
  UDP-N-acetyl-alpha-D-muramate + NADP(+) = UDP-N-acetyl-3-O-(1-carboxyvinyl)-alpha-D-glucosamine + NADPH + H(+) [RHEA:12248]
Member: glutamate racemase (EC 5.1.1.3). Genes: murI (AS9A_3627, F6ES61)
  L-glutamate = D-glutamate [RHEA:12813]
Member: UDP-N-acetylmuramoyl-L-alanine--D-glutamate ligase (EC 6.3.2.9). Genes: murD (AS9A_1325, F6EFG4)
  UDP-N-acetyl-alpha-D-muramoyl-L-alanine + D-glutamate + ATP = UDP-N-acetyl-alpha-D-muramoyl-L-alanyl-D-glutamate + ADP + phosphate + H(+) [RHEA:16429]
Member: UDP-N-acetylglucosamine 1-carboxyvinyltransferase (EC 2.5.1.7). Genes: murA (AS9A_3247, F6ENM2)
  phosphoenolpyruvate + UDP-N-acetyl-alpha-D-glucosamine = UDP-N-acetyl-3-O-(1-carboxyvinyl)-alpha-D-glucosamine + phosphate [RHEA:18681]
Member: UDP-N-acetylmuramate--L-alanine ligase (EC 6.3.2.8). Genes: murC (AS9A_1328, F6EFG7)
  UDP-N-acetyl-alpha-D-muramate + L-alanine + ATP = UDP-N-acetyl-alpha-D-muramoyl-L-alanine + ADP + phosphate + H(+) [RHEA:23372]
Member: UDP-N-acetylmuramoyl-L-alanyl-D-glutamate--2,6-diaminopimelate ligase (EC 6.3.2.13). Genes: murE (AS9A_1322, F6EFG1)
  UDP-N-acetyl-alpha-D-muramoyl-L-alanyl-D-glutamate + meso-2,6-diaminopimelate + ATP = UDP-N-acetyl-alpha-D-muramoyl-L-alanyl-gamma-D-glutamyl-meso-2,6-diaminopimelate + ADP + phosphate + H(+) [RHEA:23676]
Member: peptidoglycan glycosyltransferase (EC 2.4.99.28). Genes: ftsW (AS9A_1326, F6EFG5)
  [GlcNAc-(1->4)-Mur2Ac(oyl-L-Ala-gamma-D-Glu-L-Lys-D-Ala-D-Ala)](n)-di-trans,octa-cis-undecaprenyl diphosphate + beta-D-GlcNAc-(1->4)-Mur2Ac(oyl-L-Ala-gamma-D-Glu-L-Lys-D-Ala-D-Ala)-di-trans,octa-cis-undecaprenyl diphosphate = [GlcNAc-(1->4)-Mur2Ac(oyl-L-Ala-gamma-D-Glu-L-Lys-D-Ala-D-Ala)](n+1)-di-trans,octa-cis-undecaprenyl diphosphate + di-trans,octa-cis-undecaprenyl diphosphate + H(+) [RHEA:23708]
Member: UDP-N-acetylmuramoyl-tripeptide--D-alanyl-D-alanine ligase (EC 6.3.2.10). Genes: murF (AS9A_1323, F6EFG2)
  D-alanyl-D-alanine + UDP-N-acetyl-alpha-D-muramoyl-L-alanyl-gamma-D-glutamyl-meso-2,6-diaminopimelate + ATP = UDP-N-acetyl-alpha-D-muramoyl-L-alanyl-gamma-D-glutamyl-meso-2,6-diaminopimeloyl-D-alanyl-D-alanine + ADP + phosphate + H(+) [RHEA:28374]
Member: phospho-N-acetylmuramoyl-pentapeptide-transferase (EC 2.7.8.13). Genes: mraY (AS9A_1324, F6EFG3)
  UDP-N-acetyl-alpha-D-muramoyl-L-alanyl-gamma-D-glutamyl-meso-2,6-diaminopimeloyl-D-alanyl-D-alanine + di-trans,octa-cis-undecaprenyl phosphate = di-trans,octa-cis-undecaprenyl diphospho-N-acetyl-alpha-D-muramoyl-L-alanyl-D-glutamyl-meso-2,6-diaminopimeloyl-D-alanyl-D-alanine + UMP [RHEA:28386]
Member: undecaprenyldiphospho-muramoylpentapeptide beta-N-acetylglucosaminyltransferase (EC 2.4.1.227). Genes: murG (AS9A_1327, F6EFG6)
  di-trans,octa-cis-undecaprenyl diphospho-N-acetyl-alpha-D-muramoyl-L-alanyl-D-glutamyl-meso-2,6-diaminopimeloyl-D-alanyl-D-alanine + UDP-N-acetyl-alpha-D-glucosamine = di-trans,octa-cis-undecaprenyl diphospho-[N-acetyl-alpha-D-glucosaminyl-(1->4)]-N-acetyl-alpha-D-muramoyl-L-alanyl-D-glutamyl-meso-2,6-diaminopimeloyl-D-alanyl-D-alanine + UDP + H(+) [RHEA:31227]
Member: lipid II isoglutaminyl synthase (glutamine-hydrolyzing) (EC 6.3.5.13); glutaminase (EC 3.5.1.2). Genes: gatD (AS9A_0224, F6EFA5)
  beta-D-GlcNAc-(1->4)-Mur2Ac(oyl-L-Ala-gamma-D-Glu-L-Lys-D-Ala-D-Ala)-di-trans,octa-cis-undecaprenyl diphosphate + L-glutamine + ATP + H2O = beta-D-GlcNAc-(1->4)-Mur2Ac(oyl-L-Ala-D-isoglutaminyl-L-Lys-D-Ala-D-Ala)-di-trans,octa-cis-undecaprenyl diphosphate + L-glutamate + ADP + phosphate + H(+) [RHEA:57928]
  L-glutamine + H2O = L-glutamate + NH4(+) [RHEA:15889]
Member: lipid II isoglutaminyl synthase (glutamine-hydrolyzing) (EC 6.3.5.13). Genes: murT (AS9A_0225, F6EFA6)
  beta-D-GlcNAc-(1->4)-Mur2Ac(oyl-L-Ala-gamma-D-Glu-L-Lys-D-Ala-D-Ala)-di-trans,octa-cis-undecaprenyl diphosphate + L-glutamine + ATP + H2O = beta-D-GlcNAc-(1->4)-Mur2Ac(oyl-L-Ala-D-isoglutaminyl-L-Lys-D-Ala-D-Ala)-di-trans,octa-cis-undecaprenyl diphosphate + L-glutamate + ADP + phosphate + H(+) [RHEA:57928]
  beta-D-GlcNAc-(1->4)-Mur2Ac(oyl-L-Ala-gamma-D-O-P-Glu-L-Lys-D-Ala-D-Ala)-di-trans,octa-cis-undecaprenyl diphosphate + NH4(+) = beta-D-GlcNAc-(1->4)-Mur2Ac(oyl-L-Ala-D-isoglutaminyl-L-Lys-D-Ala-D-Ala)-di-trans,octa-cis-undecaprenyl diphosphate + phosphate + H(+) [RHEA:57932]
  beta-D-GlcNAc-(1->4)-Mur2Ac(oyl-L-Ala-gamma-D-Glu-L-Lys-D-Ala-D-Ala)-di-trans,octa-cis-undecaprenyl diphosphate + ATP = beta-D-GlcNAc-(1->4)-Mur2Ac(oyl-L-Ala-gamma-D-O-P-Glu-L-Lys-D-Ala-D-Ala)-di-trans,octa-cis-undecaprenyl diphosphate + ADP [RHEA:59488]
Other members. Genes: AS9A_2467 (F6EFI5), AS9A_4172 (F6EK65), AS9A_1035 (F6EQ64)

Pathway: peptidoglycan biosynthesis (cell wall biogenesis) in Hoyosella subflava DQS3-9A1.
